3-hydroxypropanoate cycle in Minicystis rosea
Subsystem of Minicystis-rosea (paromita98/RECONSTRUCTION-OF-GENOME-SCALE-METABOLIC-MODEL), a genome-scale metabolic model of Minicystis rosea. It holds 11 reactions and 18 genes.

1. carbonate hydro-lyase (carbon-dioxide-forming) (rxn00102_c0), EC 4.2.1.1
   H+ + H2CO3 ⇌ CO2 + H2O  (cytosol)
   Genes: (NZ_CP016211_1_11260845_11261948 or NZ_CP016211_1_11920828_11922000) and NZ_CP016211_1_5600008_5598728
   KEGG R00132, R10092; MetaNetX MNXR100482

2. 3-oxopropanoate:NADP+ oxidoreductase (CoA-malonylating) (rxn00532_c0), EC 1.2.1.18
   NADP + CoA + 3-Oxopropanoate ⇌ H+ + NADPH + Malonyl-CoA  (cytosol)
   Genes: NZ_CP016211_1_15299171_15297720
   KEGG R00740; MetaNetX MNXR106663

3. (R)-Methylmalonyl-CoA CoA-carbonylmutase (rxn00602_c0), EC 5.4.99.2
   L-methylmalonyl-CoA ⇌ Succinyl-CoA  (cytosol)
   Genes: NZ_CP016211_1_1650871_1652901
   KEGG R00833; MetaNetX MNXR101661

4. Propanoyl-CoA:carbon-dioxide ligase (ADP-forming) (rxn01355_c0), EC 6.4.1.3
   ATP + H2CO3 + Propionyl-CoA → H+ + ADP + Phosphate + D-methylmalonyl-CoA  (cytosol)
   Genes: NZ_CP016211_1_14590056_14588518 or NZ_CP016211_1_15134941_15133583 or NZ_CP016211_1_2610312_2608828 or NZ_CP016211_1_9509500_9507977
   KEGG R01859; MetaNetX MNXR103100

5. Methylmalonyl-CoA epimerase (rxn01996_c0), EC 5.1.99.1
   L-methylmalonyl-CoA ⇌ D-methylmalonyl-CoA  (cytosol)
   KEGG R02765; MetaNetX MNXR101657

6. 3-Hydroxypropionyl-CoA hydro-lyase (rxn02181_c0), EC 4.2.1.17
   3-Hydroxypropanoyl-CoA ⇌ H2O + Acrylyl-CoA  (cytosol)
   Genes: NZ_CP016211_1_11580693_11578555 or NZ_CP016211_1_3588339_3586228
   KEGG R03045; MetaNetX MNXR100691

7. Acetyl-CoA carbon-dioxide ligase (rxn05321_c0), EC 2.1.3.15
   Acetyl-CoA + carboxybiotin → Malonyl-CoA + BIOT  (cytosol)
   Genes: NZ_CP016211_1_10719149_10720075 and NZ_CP016211_1_7472424_7471657

8. butanoyl-CoA:carbon-dioxide ligase (ADP-forming) (rxn14157_c0), EC 6.4.1.3
   4 H+ + ATP + H2CO3 + Butyryl-CoA → ADP + Phosphate + Ethylmalonyl-CoA  (cytosol)
   Genes: NZ_CP016211_1_14590056_14588518 or NZ_CP016211_1_15134941_15133583 or NZ_CP016211_1_2610312_2608828 or NZ_CP016211_1_9509500_9507977
   KEGG R08924; MetaNetX MNXR112415

9. 3-hydroxypropionate:NADP+ oxidoreductase (rxn16149_c0), EC 1.1.1.298
   H+ + NADPH + 3-Oxopropanoate → NADP + Hydracrylic acid  (cytosol)
   Genes: NZ_CP016211_1_5930545_5929964

10. biotin-carboxyl-carrier-protein:carbon-dioxide ligase (ADP-forming) (rxn06672_c0), EC 6.3.4.14
   ATP + H2CO3 + Holo-[carboxylase] → H+ + ADP + Phosphate + Carboxybiotin-carboxyl-carrier protein  (cytosol)
   Genes: NZ_CP016211_1_15050100_15051476 or NZ_CP016211_1_2049668_2051005 or NZ_CP016211_1_6063235_6064557 or NZ_CP016211_1_7352299_7350905
   KEGG R04385; MetaNetX MNXR96330

11. Acetyl-CoA:carbon-dioxide ligase (ADP-forming) (rxn06673_c0), EC 2.1.3.15
   Acetyl-CoA + Carboxybiotin-carboxyl-carrier protein → Malonyl-CoA + Holo-[carboxylase]  (cytosol)
   Genes: NZ_CP016211_1_10719149_10720075 and NZ_CP016211_1_7472424_7471657
   KEGG R04386; MetaNetX MNXR95220

Genes: NZ_CP016211_1_11260845_11261948, NZ_CP016211_1_11920828_11922000, NZ_CP016211_1_5600008_5598728, NZ_CP016211_1_15299171_15297720, NZ_CP016211_1_1650871_1652901, NZ_CP016211_1_14590056_14588518, NZ_CP016211_1_15134941_15133583, NZ_CP016211_1_2610312_2608828, NZ_CP016211_1_9509500_9507977, NZ_CP016211_1_11580693_11578555, NZ_CP016211_1_3588339_3586228, NZ_CP016211_1_10719149_10720075, NZ_CP016211_1_7472424_7471657, NZ_CP016211_1_15050100_15051476, NZ_CP016211_1_2049668_2051005, NZ_CP016211_1_6063235_6064557, NZ_CP016211_1_7352299_7350905, NZ_CP016211_1_5930545_5929964